Glycerophospholipid metabolism in Tetrapisispora phaffii (part 6 of 9)
Subsystem of ecModel_batch_curated (Yeast-Species-GEMs, ec_Tetrapisispora_phaffii_GEM), a genome-scale metabolic model of Tetrapisispora phaffii. It holds 1123 reactions and 44 genes.

reaction | equation | compartment | EC | gene rule | PMID
MLCL (2-16:1, 3-16:1, 4-16:1):PC (1-16:1, 2-18:1) acyltransferase, mitochondrial membrane (reversible) | cardiolipin (1-18:1, 2-16:1, 3-16:1, 4-16:1) + 1-acylglycerophosphocholine (16:1) → monolysocardiolipin (2-16:1, 3-16:1, 4-16:1) + phosphatidylcholine (1-16:1, 2-18:1) | mitochondrial membrane | 2.3.1.23 | G8BSY4_TETPH | -
MLCL (2-16:1, 3-16:1, 4-16:1):PC (1-16:1, 2-18:1) acyltransferase, mitochondrial membrane | monolysocardiolipin (2-16:1, 3-16:1, 4-16:1) + phosphatidylcholine (1-16:1, 2-18:1) → cardiolipin (1-18:1, 2-16:1, 3-16:1, 4-16:1) + 1-acylglycerophosphocholine (16:1) | mitochondrial membrane | 2.3.1.23 | G8BSY4_TETPH | -
MLCL (2-16:1, 3-16:1, 4-16:1):PC (1-18:0, 2-18:1) acyltransferase, mitochondrial membrane (reversible) | cardiolipin (1-18:1, 2-16:1, 3-16:1, 4-16:1) + 1-acylglycerophosphocholine (18:0) → monolysocardiolipin (2-16:1, 3-16:1, 4-16:1) + phosphatidylcholine (1-18:0, 2-18:1) | mitochondrial membrane | 2.3.1.23 | G8BSY4_TETPH | -
MLCL (2-16:1, 3-16:1, 4-16:1):PC (1-18:0, 2-18:1) acyltransferase, mitochondrial membrane | monolysocardiolipin (2-16:1, 3-16:1, 4-16:1) + phosphatidylcholine (1-18:0, 2-18:1) → cardiolipin (1-18:1, 2-16:1, 3-16:1, 4-16:1) + 1-acylglycerophosphocholine (18:0) | mitochondrial membrane | 2.3.1.23 | G8BSY4_TETPH | -
MLCL (2-16:1, 3-16:1, 4-16:1):PC (1-18:1, 2-18:1) acyltransferase, mitochondrial membrane (reversible) | cardiolipin (1-18:1, 2-16:1, 3-16:1, 4-16:1) + 1-acylglycerophosphocholine (18:1) → monolysocardiolipin (2-16:1, 3-16:1, 4-16:1) + phosphatidylcholine (1-18:1, 2-18:1) | mitochondrial membrane | 2.3.1.23 | G8BSY4_TETPH | -
MLCL (2-16:1, 3-16:1, 4-16:1):PC (1-18:1, 2-18:1) acyltransferase, mitochondrial membrane | monolysocardiolipin (2-16:1, 3-16:1, 4-16:1) + phosphatidylcholine (1-18:1, 2-18:1) → cardiolipin (1-18:1, 2-16:1, 3-16:1, 4-16:1) + 1-acylglycerophosphocholine (18:1) | mitochondrial membrane | 2.3.1.23 | G8BSY4_TETPH | -
MLCL (1-18:1, 2-16:1, 4-16:1):PC (1-16:0, 2-16:1) acyltransferase, mitochondrial membrane (reversible) | cardiolipin (1-18:1, 2-16:1, 3-16:1, 4-16:1) + 1-acylglycerophosphocholine (16:0) → monolysocardiolipin (1-18:1, 2-16:1, 4-16:1) + phosphatidylcholine (1-16:0, 2-16:1) | mitochondrial membrane | 2.3.1.23 | G8BSY4_TETPH | -
MLCL (1-18:1, 2-16:1, 4-16:1):PC (1-16:1, 2-16:1) acyltransferase, mitochondrial membrane | monolysocardiolipin (1-18:1, 2-16:1, 4-16:1) + phosphatidylcholine (1-16:1, 2-16:1) → cardiolipin (1-18:1, 2-16:1, 3-16:1, 4-16:1) + 1-acylglycerophosphocholine (16:1) | mitochondrial membrane | 2.3.1.23 | G8BSY4_TETPH | -
MLCL (1-18:1, 2-16:1, 4-16:1):PC (1-16:1, 2-16:1) acyltransferase, mitochondrial membrane (reversible) | cardiolipin (1-18:1, 2-16:1, 3-16:1, 4-16:1) + 1-acylglycerophosphocholine (16:1) → monolysocardiolipin (1-18:1, 2-16:1, 4-16:1) + phosphatidylcholine (1-16:1, 2-16:1) | mitochondrial membrane | 2.3.1.23 | G8BSY4_TETPH | -
MLCL (1-18:1, 2-16:1, 4-16:1):PC (1-18:0, 2-16:1) acyltransferase, mitochondrial membrane | monolysocardiolipin (1-18:1, 2-16:1, 4-16:1) + phosphatidylcholine (1-18:0, 2-16:1) → cardiolipin (1-18:1, 2-16:1, 3-16:1, 4-16:1) + 1-acylglycerophosphocholine (18:0) | mitochondrial membrane | 2.3.1.23 | G8BSY4_TETPH | -
MLCL (1-18:1, 2-16:1, 4-16:1):PC (1-18:0, 2-16:1) acyltransferase, mitochondrial membrane (reversible) | cardiolipin (1-18:1, 2-16:1, 3-16:1, 4-16:1) + 1-acylglycerophosphocholine (18:0) → monolysocardiolipin (1-18:1, 2-16:1, 4-16:1) + phosphatidylcholine (1-18:0, 2-16:1) | mitochondrial membrane | 2.3.1.23 | G8BSY4_TETPH | -
MLCL (1-18:1, 2-16:1, 4-16:1):PC (1-18:1, 2-16:1) acyltransferase, mitochondrial membrane | monolysocardiolipin (1-18:1, 2-16:1, 4-16:1) + phosphatidylcholine (1-18:1, 2-16:1) → cardiolipin (1-18:1, 2-16:1, 3-16:1, 4-16:1) + 1-acylglycerophosphocholine (18:1) | mitochondrial membrane | 2.3.1.23 | G8BSY4_TETPH | -
MLCL (1-18:1, 2-16:1, 4-16:1):PC (1-18:1, 2-16:1) acyltransferase, mitochondrial membrane (reversible) | cardiolipin (1-18:1, 2-16:1, 3-16:1, 4-16:1) + 1-acylglycerophosphocholine (18:1) → monolysocardiolipin (1-18:1, 2-16:1, 4-16:1) + phosphatidylcholine (1-18:1, 2-16:1) | mitochondrial membrane | 2.3.1.23 | G8BSY4_TETPH | -
MLCL (1-18:1, 2-16:1, 4-16:1):PC (1-16:0, 2-18:1) acyltransferase, mitochondrial membrane | monolysocardiolipin (1-18:1, 2-16:1, 4-16:1) + phosphatidylcholine (1-16:0, 2-18:1) → cardiolipin (1-18:1, 2-16:1, 3-18:1, 4-16:1) + 1-acylglycerophosphocholine (16:0) | mitochondrial membrane | 2.3.1.23 | G8BSY4_TETPH | -
MLCL (2-16:1, 3-18:1, 4-16:1):PC (1-16:0, 2-18:1) acyltransferase, mitochondrial membrane (reversible) | cardiolipin (1-18:1, 2-16:1, 3-18:1, 4-16:1) + 1-acylglycerophosphocholine (16:0) → monolysocardiolipin (2-16:1, 3-18:1, 4-16:1) + phosphatidylcholine (1-16:0, 2-18:1) | mitochondrial membrane | 2.3.1.23 | G8BSY4_TETPH | -
MLCL (2-16:1, 3-18:1, 4-16:1):PC (1-16:0, 2-18:1) acyltransferase, mitochondrial membrane | monolysocardiolipin (2-16:1, 3-18:1, 4-16:1) + phosphatidylcholine (1-16:0, 2-18:1) → cardiolipin (1-18:1, 2-16:1, 3-18:1, 4-16:1) + 1-acylglycerophosphocholine (16:0) | mitochondrial membrane | 2.3.1.23 | G8BSY4_TETPH | -
MLCL (2-16:1, 3-18:1, 4-16:1):PC (1-16:1, 2-18:1) acyltransferase, mitochondrial membrane (reversible) | cardiolipin (1-18:1, 2-16:1, 3-18:1, 4-16:1) + 1-acylglycerophosphocholine (16:1) → monolysocardiolipin (2-16:1, 3-18:1, 4-16:1) + phosphatidylcholine (1-16:1, 2-18:1) | mitochondrial membrane | 2.3.1.23 | G8BSY4_TETPH | -
MLCL (2-16:1, 3-18:1, 4-16:1):PC (1-16:1, 2-18:1) acyltransferase, mitochondrial membrane | monolysocardiolipin (2-16:1, 3-18:1, 4-16:1) + phosphatidylcholine (1-16:1, 2-18:1) → cardiolipin (1-18:1, 2-16:1, 3-18:1, 4-16:1) + 1-acylglycerophosphocholine (16:1) | mitochondrial membrane | 2.3.1.23 | G8BSY4_TETPH | -
MLCL (2-16:1, 3-18:1, 4-16:1):PC (1-18:0, 2-18:1) acyltransferase, mitochondrial membrane (reversible) | cardiolipin (1-18:1, 2-16:1, 3-18:1, 4-16:1) + 1-acylglycerophosphocholine (18:0) → monolysocardiolipin (2-16:1, 3-18:1, 4-16:1) + phosphatidylcholine (1-18:0, 2-18:1) | mitochondrial membrane | 2.3.1.23 | G8BSY4_TETPH | -
MLCL (2-16:1, 3-18:1, 4-16:1):PC (1-18:0, 2-18:1) acyltransferase, mitochondrial membrane | monolysocardiolipin (2-16:1, 3-18:1, 4-16:1) + phosphatidylcholine (1-18:0, 2-18:1) → cardiolipin (1-18:1, 2-16:1, 3-18:1, 4-16:1) + 1-acylglycerophosphocholine (18:0) | mitochondrial membrane | 2.3.1.23 | G8BSY4_TETPH | -
MLCL (2-16:1, 3-18:1, 4-16:1):PC (1-18:1, 2-18:1) acyltransferase, mitochondrial membrane (reversible) | cardiolipin (1-18:1, 2-16:1, 3-18:1, 4-16:1) + 1-acylglycerophosphocholine (18:1) → monolysocardiolipin (2-16:1, 3-18:1, 4-16:1) + phosphatidylcholine (1-18:1, 2-18:1) | mitochondrial membrane | 2.3.1.23 | G8BSY4_TETPH | -
MLCL (2-16:1, 3-18:1, 4-16:1):PC (1-18:1, 2-18:1) acyltransferase, mitochondrial membrane | monolysocardiolipin (2-16:1, 3-18:1, 4-16:1) + phosphatidylcholine (1-18:1, 2-18:1) → cardiolipin (1-18:1, 2-16:1, 3-18:1, 4-16:1) + 1-acylglycerophosphocholine (18:1) | mitochondrial membrane | 2.3.1.23 | G8BSY4_TETPH | -
MLCL (1-18:1, 2-16:1, 4-16:1):PC (1-16:0, 2-18:1) acyltransferase, mitochondrial membrane (reversible) | cardiolipin (1-18:1, 2-16:1, 3-18:1, 4-16:1) + 1-acylglycerophosphocholine (16:0) → monolysocardiolipin (1-18:1, 2-16:1, 4-16:1) + phosphatidylcholine (1-16:0, 2-18:1) | mitochondrial membrane | 2.3.1.23 | G8BSY4_TETPH | -
MLCL (1-18:1, 2-16:1, 4-16:1):PC (1-16:1, 2-18:1) acyltransferase, mitochondrial membrane | monolysocardiolipin (1-18:1, 2-16:1, 4-16:1) + phosphatidylcholine (1-16:1, 2-18:1) → cardiolipin (1-18:1, 2-16:1, 3-18:1, 4-16:1) + 1-acylglycerophosphocholine (16:1) | mitochondrial membrane | 2.3.1.23 | G8BSY4_TETPH | -
MLCL (1-18:1, 2-16:1, 4-16:1):PC (1-16:1, 2-18:1) acyltransferase, mitochondrial membrane (reversible) | cardiolipin (1-18:1, 2-16:1, 3-18:1, 4-16:1) + 1-acylglycerophosphocholine (16:1) → monolysocardiolipin (1-18:1, 2-16:1, 4-16:1) + phosphatidylcholine (1-16:1, 2-18:1) | mitochondrial membrane | 2.3.1.23 | G8BSY4_TETPH | -
MLCL (1-18:1, 2-16:1, 4-16:1):PC (1-18:0, 2-18:1) acyltransferase, mitochondrial membrane | monolysocardiolipin (1-18:1, 2-16:1, 4-16:1) + phosphatidylcholine (1-18:0, 2-18:1) → cardiolipin (1-18:1, 2-16:1, 3-18:1, 4-16:1) + 1-acylglycerophosphocholine (18:0) | mitochondrial membrane | 2.3.1.23 | G8BSY4_TETPH | -
MLCL (1-18:1, 2-16:1, 4-16:1):PC (1-18:0, 2-18:1) acyltransferase, mitochondrial membrane (reversible) | cardiolipin (1-18:1, 2-16:1, 3-18:1, 4-16:1) + 1-acylglycerophosphocholine (18:0) → monolysocardiolipin (1-18:1, 2-16:1, 4-16:1) + phosphatidylcholine (1-18:0, 2-18:1) | mitochondrial membrane | 2.3.1.23 | G8BSY4_TETPH | -
MLCL (1-18:1, 2-16:1, 4-16:1):PC (1-18:1, 2-18:1) acyltransferase, mitochondrial membrane | monolysocardiolipin (1-18:1, 2-16:1, 4-16:1) + phosphatidylcholine (1-18:1, 2-18:1) → cardiolipin (1-18:1, 2-16:1, 3-18:1, 4-16:1) + 1-acylglycerophosphocholine (18:1) | mitochondrial membrane | 2.3.1.23 | G8BSY4_TETPH | -
MLCL (1-18:1, 2-16:1, 4-16:1):PC (1-18:1, 2-18:1) acyltransferase, mitochondrial membrane (reversible) | cardiolipin (1-18:1, 2-16:1, 3-18:1, 4-16:1) + 1-acylglycerophosphocholine (18:1) → monolysocardiolipin (1-18:1, 2-16:1, 4-16:1) + phosphatidylcholine (1-18:1, 2-18:1) | mitochondrial membrane | 2.3.1.23 | G8BSY4_TETPH | -
MLCL (2-16:1, 3-18:0, 4-16:1):PC (1-18:1, 2-18:1) acyltransferase, mitochondrial membrane | monolysocardiolipin (2-16:1, 3-18:0, 4-16:1) + phosphatidylcholine (1-18:1, 2-18:1) → cardiolipin (1-18:1, 2-16:1, 3-18:0, 4-16:1) + 1-acylglycerophosphocholine (18:1) | mitochondrial membrane | 2.3.1.23 | G8BSY4_TETPH | -
CL (1-18:1, 2-16:1, 3-18:0, 4-16:1) phospholipase (3-position), mitochondrial membrane | H2O + cardiolipin (1-18:1, 2-16:1, 3-18:0, 4-16:1) → H+ + stearate + monolysocardiolipin (1-18:1, 2-16:1, 4-16:1) | mitochondrial membrane | 3.5.1.- | G8C1S1_TETPH | -
MLCL (2-16:1, 3-18:0, 4-16:1):PC (1-16:0, 2-18:1) acyltransferase, mitochondrial membrane (reversible) | cardiolipin (1-18:1, 2-16:1, 3-18:0, 4-16:1) + 1-acylglycerophosphocholine (16:0) → monolysocardiolipin (2-16:1, 3-18:0, 4-16:1) + phosphatidylcholine (1-16:0, 2-18:1) | mitochondrial membrane | 2.3.1.23 | G8BSY4_TETPH | -
MLCL (2-16:1, 3-18:0, 4-16:1):PC (1-16:0, 2-16:1) acyltransferase, mitochondrial membrane | monolysocardiolipin (2-16:1, 3-18:0, 4-16:1) + phosphatidylcholine (1-16:0, 2-16:1) → cardiolipin (1-16:1, 2-16:1, 3-18:0, 4-16:1) + 1-acylglycerophosphocholine (16:0) | mitochondrial membrane | 2.3.1.23 | G8BSY4_TETPH | -
CL (1-16:1, 2-16:1, 3-18:0, 4-16:1) phospholipase (3-position), mitochondrial membrane | H2O + cardiolipin (1-16:1, 2-16:1, 3-18:0, 4-16:1) → H+ + stearate + monolysocardiolipin (1-16:1, 2-16:1, 4-16:1) | mitochondrial membrane | 3.5.1.- | G8C1S1_TETPH | -
MLCL (2-16:1, 3-18:0, 4-16:1):PC (1-16:0, 2-16:1) acyltransferase, mitochondrial membrane (reversible) | cardiolipin (1-16:1, 2-16:1, 3-18:0, 4-16:1) + 1-acylglycerophosphocholine (16:0) → monolysocardiolipin (2-16:1, 3-18:0, 4-16:1) + phosphatidylcholine (1-16:0, 2-16:1) | mitochondrial membrane | 2.3.1.23 | G8BSY4_TETPH | -
MLCL (2-16:1, 3-18:0, 4-16:1):PC (1-16:1, 2-16:1) acyltransferase, mitochondrial membrane | monolysocardiolipin (2-16:1, 3-18:0, 4-16:1) + phosphatidylcholine (1-16:1, 2-16:1) → cardiolipin (1-16:1, 2-16:1, 3-18:0, 4-16:1) + 1-acylglycerophosphocholine (16:1) | mitochondrial membrane | 2.3.1.23 | G8BSY4_TETPH | -
MLCL (2-16:1, 3-18:0, 4-16:1):PC (1-16:1, 2-16:1) acyltransferase, mitochondrial membrane (reversible) | cardiolipin (1-16:1, 2-16:1, 3-18:0, 4-16:1) + 1-acylglycerophosphocholine (16:1) → monolysocardiolipin (2-16:1, 3-18:0, 4-16:1) + phosphatidylcholine (1-16:1, 2-16:1) | mitochondrial membrane | 2.3.1.23 | G8BSY4_TETPH | -
MLCL (2-16:1, 3-18:0, 4-16:1):PC (1-18:0, 2-16:1) acyltransferase, mitochondrial membrane | monolysocardiolipin (2-16:1, 3-18:0, 4-16:1) + phosphatidylcholine (1-18:0, 2-16:1) → cardiolipin (1-16:1, 2-16:1, 3-18:0, 4-16:1) + 1-acylglycerophosphocholine (18:0) | mitochondrial membrane | 2.3.1.23 | G8BSY4_TETPH | -
MLCL (2-16:1, 3-18:0, 4-16:1):PC (1-18:0, 2-16:1) acyltransferase, mitochondrial membrane (reversible) | cardiolipin (1-16:1, 2-16:1, 3-18:0, 4-16:1) + 1-acylglycerophosphocholine (18:0) → monolysocardiolipin (2-16:1, 3-18:0, 4-16:1) + phosphatidylcholine (1-18:0, 2-16:1) | mitochondrial membrane | 2.3.1.23 | G8BSY4_TETPH | -
MLCL (2-16:1, 3-18:0, 4-16:1):PC (1-18:1, 2-16:1) acyltransferase, mitochondrial membrane | monolysocardiolipin (2-16:1, 3-18:0, 4-16:1) + phosphatidylcholine (1-18:1, 2-16:1) → cardiolipin (1-16:1, 2-16:1, 3-18:0, 4-16:1) + 1-acylglycerophosphocholine (18:1) | mitochondrial membrane | 2.3.1.23 | G8BSY4_TETPH | -
MLCL (2-16:1, 3-18:0, 4-16:1):PC (1-18:1, 2-16:1) acyltransferase, mitochondrial membrane (reversible) | cardiolipin (1-16:1, 2-16:1, 3-18:0, 4-16:1) + 1-acylglycerophosphocholine (18:1) → monolysocardiolipin (2-16:1, 3-18:0, 4-16:1) + phosphatidylcholine (1-18:1, 2-16:1) | mitochondrial membrane | 2.3.1.23 | G8BSY4_TETPH | -
MLCL (2-16:1, 3-18:0, 4-16:1):PC (1-16:0, 2-18:1) acyltransferase, mitochondrial membrane | monolysocardiolipin (2-16:1, 3-18:0, 4-16:1) + phosphatidylcholine (1-16:0, 2-18:1) → cardiolipin (1-18:1, 2-16:1, 3-18:0, 4-16:1) + 1-acylglycerophosphocholine (16:0) | mitochondrial membrane | 2.3.1.23 | G8BSY4_TETPH | -
MLCL (2-16:1, 3-18:0, 4-16:1):PC (1-16:1, 2-18:1) acyltransferase, mitochondrial membrane (reversible) | cardiolipin (1-18:1, 2-16:1, 3-18:0, 4-16:1) + 1-acylglycerophosphocholine (16:1) → monolysocardiolipin (2-16:1, 3-18:0, 4-16:1) + phosphatidylcholine (1-16:1, 2-18:1) | mitochondrial membrane | 2.3.1.23 | G8BSY4_TETPH | -
MLCL (2-16:1, 3-18:0, 4-16:1):PC (1-16:1, 2-18:1) acyltransferase, mitochondrial membrane | monolysocardiolipin (2-16:1, 3-18:0, 4-16:1) + phosphatidylcholine (1-16:1, 2-18:1) → cardiolipin (1-18:1, 2-16:1, 3-18:0, 4-16:1) + 1-acylglycerophosphocholine (16:1) | mitochondrial membrane | 2.3.1.23 | G8BSY4_TETPH | -
MLCL (2-16:1, 3-18:0, 4-16:1):PC (1-18:0, 2-18:1) acyltransferase, mitochondrial membrane (reversible) | cardiolipin (1-18:1, 2-16:1, 3-18:0, 4-16:1) + 1-acylglycerophosphocholine (18:0) → monolysocardiolipin (2-16:1, 3-18:0, 4-16:1) + phosphatidylcholine (1-18:0, 2-18:1) | mitochondrial membrane | 2.3.1.23 | G8BSY4_TETPH | -
MLCL (2-16:1, 3-18:0, 4-16:1):PC (1-18:0, 2-18:1) acyltransferase, mitochondrial membrane | monolysocardiolipin (2-16:1, 3-18:0, 4-16:1) + phosphatidylcholine (1-18:0, 2-18:1) → cardiolipin (1-18:1, 2-16:1, 3-18:0, 4-16:1) + 1-acylglycerophosphocholine (18:0) | mitochondrial membrane | 2.3.1.23 | G8BSY4_TETPH | -
MLCL (2-16:1, 3-18:0, 4-16:1):PC (1-18:1, 2-18:1) acyltransferase, mitochondrial membrane (reversible) | cardiolipin (1-18:1, 2-16:1, 3-18:0, 4-16:1) + 1-acylglycerophosphocholine (18:1) → monolysocardiolipin (2-16:1, 3-18:0, 4-16:1) + phosphatidylcholine (1-18:1, 2-18:1) | mitochondrial membrane | 2.3.1.23 | G8BSY4_TETPH | -
MLCL (2-16:1, 3-16:0, 4-18:1):PC (1-18:1, 2-18:1) acyltransferase, mitochondrial membrane | monolysocardiolipin (2-16:1, 3-16:0, 4-18:1) + phosphatidylcholine (1-18:1, 2-18:1) → cardiolipin (1-18:1, 2-16:1, 3-16:0, 4-18:1) + 1-acylglycerophosphocholine (18:1) | mitochondrial membrane | 2.3.1.23 | G8BSY4_TETPH | -
CL (1-18:1, 2-16:1, 3-16:0, 4-18:1) phospholipase (3-position), mitochondrial membrane | H2O + cardiolipin (1-18:1, 2-16:1, 3-16:0, 4-18:1) → H+ + palmitate + monolysocardiolipin (1-18:1, 2-16:1, 4-18:1) | mitochondrial membrane | 3.5.1.- | G8C1S1_TETPH | -
MLCL (1-18:1, 2-16:1, 4-18:1):PC (1-16:0, 2-16:1) acyltransferase, mitochondrial membrane | monolysocardiolipin (1-18:1, 2-16:1, 4-18:1) + phosphatidylcholine (1-16:0, 2-16:1) → cardiolipin (1-18:1, 2-16:1, 3-16:1, 4-18:1) + 1-acylglycerophosphocholine (16:0) | mitochondrial membrane | 2.3.1.23 | G8BSY4_TETPH | -
MLCL (2-16:1, 3-16:1, 4-18:1):PC (1-16:0, 2-18:1) acyltransferase, mitochondrial membrane (reversible) | cardiolipin (1-18:1, 2-16:1, 3-16:1, 4-18:1) + 1-acylglycerophosphocholine (16:0) → monolysocardiolipin (2-16:1, 3-16:1, 4-18:1) + phosphatidylcholine (1-16:0, 2-18:1) | mitochondrial membrane | 2.3.1.23 | G8BSY4_TETPH | -
MLCL (2-16:1, 3-16:1, 4-18:1):PC (1-16:0, 2-16:1) acyltransferase, mitochondrial membrane | monolysocardiolipin (2-16:1, 3-16:1, 4-18:1) + phosphatidylcholine (1-16:0, 2-16:1) → cardiolipin (1-16:1, 2-16:1, 3-16:1, 4-18:1) + 1-acylglycerophosphocholine (16:0) | mitochondrial membrane | 2.3.1.23 | G8BSY4_TETPH | -
MLCL (2-16:1, 3-16:1, 4-18:1):PC (1-16:0, 2-16:1) acyltransferase, mitochondrial membrane (reversible) | cardiolipin (1-16:1, 2-16:1, 3-16:1, 4-18:1) + 1-acylglycerophosphocholine (16:0) → monolysocardiolipin (2-16:1, 3-16:1, 4-18:1) + phosphatidylcholine (1-16:0, 2-16:1) | mitochondrial membrane | 2.3.1.23 | G8BSY4_TETPH | -
MLCL (2-16:1, 3-16:1, 4-18:1):PC (1-16:1, 2-16:1) acyltransferase, mitochondrial membrane | monolysocardiolipin (2-16:1, 3-16:1, 4-18:1) + phosphatidylcholine (1-16:1, 2-16:1) → cardiolipin (1-16:1, 2-16:1, 3-16:1, 4-18:1) + 1-acylglycerophosphocholine (16:1) | mitochondrial membrane | 2.3.1.23 | G8BSY4_TETPH | -
MLCL (2-16:1, 3-16:1, 4-18:1):PC (1-16:1, 2-16:1) acyltransferase, mitochondrial membrane (reversible) | cardiolipin (1-16:1, 2-16:1, 3-16:1, 4-18:1) + 1-acylglycerophosphocholine (16:1) → monolysocardiolipin (2-16:1, 3-16:1, 4-18:1) + phosphatidylcholine (1-16:1, 2-16:1) | mitochondrial membrane | 2.3.1.23 | G8BSY4_TETPH | -
MLCL (2-16:1, 3-16:1, 4-18:1):PC (1-18:0, 2-16:1) acyltransferase, mitochondrial membrane | monolysocardiolipin (2-16:1, 3-16:1, 4-18:1) + phosphatidylcholine (1-18:0, 2-16:1) → cardiolipin (1-16:1, 2-16:1, 3-16:1, 4-18:1) + 1-acylglycerophosphocholine (18:0) | mitochondrial membrane | 2.3.1.23 | G8BSY4_TETPH | -
MLCL (2-16:1, 3-16:1, 4-18:1):PC (1-18:0, 2-16:1) acyltransferase, mitochondrial membrane (reversible) | cardiolipin (1-16:1, 2-16:1, 3-16:1, 4-18:1) + 1-acylglycerophosphocholine (18:0) → monolysocardiolipin (2-16:1, 3-16:1, 4-18:1) + phosphatidylcholine (1-18:0, 2-16:1) | mitochondrial membrane | 2.3.1.23 | G8BSY4_TETPH | -
MLCL (2-16:1, 3-16:1, 4-18:1):PC (1-18:1, 2-16:1) acyltransferase, mitochondrial membrane | monolysocardiolipin (2-16:1, 3-16:1, 4-18:1) + phosphatidylcholine (1-18:1, 2-16:1) → cardiolipin (1-16:1, 2-16:1, 3-16:1, 4-18:1) + 1-acylglycerophosphocholine (18:1) | mitochondrial membrane | 2.3.1.23 | G8BSY4_TETPH | -
MLCL (2-16:1, 3-16:1, 4-18:1):PC (1-18:1, 2-16:1) acyltransferase, mitochondrial membrane (reversible) | cardiolipin (1-16:1, 2-16:1, 3-16:1, 4-18:1) + 1-acylglycerophosphocholine (18:1) → monolysocardiolipin (2-16:1, 3-16:1, 4-18:1) + phosphatidylcholine (1-18:1, 2-16:1) | mitochondrial membrane | 2.3.1.23 | G8BSY4_TETPH | -
MLCL (2-16:1, 3-16:1, 4-18:1):PC (1-16:0, 2-18:1) acyltransferase, mitochondrial membrane | monolysocardiolipin (2-16:1, 3-16:1, 4-18:1) + phosphatidylcholine (1-16:0, 2-18:1) → cardiolipin (1-18:1, 2-16:1, 3-16:1, 4-18:1) + 1-acylglycerophosphocholine (16:0) | mitochondrial membrane | 2.3.1.23 | G8BSY4_TETPH | -
MLCL (2-16:1, 3-16:1, 4-18:1):PC (1-16:1, 2-18:1) acyltransferase, mitochondrial membrane (reversible) | cardiolipin (1-18:1, 2-16:1, 3-16:1, 4-18:1) + 1-acylglycerophosphocholine (16:1) → monolysocardiolipin (2-16:1, 3-16:1, 4-18:1) + phosphatidylcholine (1-16:1, 2-18:1) | mitochondrial membrane | 2.3.1.23 | G8BSY4_TETPH | -
MLCL (2-16:1, 3-16:1, 4-18:1):PC (1-16:1, 2-18:1) acyltransferase, mitochondrial membrane | monolysocardiolipin (2-16:1, 3-16:1, 4-18:1) + phosphatidylcholine (1-16:1, 2-18:1) → cardiolipin (1-18:1, 2-16:1, 3-16:1, 4-18:1) + 1-acylglycerophosphocholine (16:1) | mitochondrial membrane | 2.3.1.23 | G8BSY4_TETPH | -
MLCL (2-16:1, 3-16:1, 4-18:1):PC (1-18:0, 2-18:1) acyltransferase, mitochondrial membrane (reversible) | cardiolipin (1-18:1, 2-16:1, 3-16:1, 4-18:1) + 1-acylglycerophosphocholine (18:0) → monolysocardiolipin (2-16:1, 3-16:1, 4-18:1) + phosphatidylcholine (1-18:0, 2-18:1) | mitochondrial membrane | 2.3.1.23 | G8BSY4_TETPH | -
MLCL (2-16:1, 3-16:1, 4-18:1):PC (1-18:0, 2-18:1) acyltransferase, mitochondrial membrane | monolysocardiolipin (2-16:1, 3-16:1, 4-18:1) + phosphatidylcholine (1-18:0, 2-18:1) → cardiolipin (1-18:1, 2-16:1, 3-16:1, 4-18:1) + 1-acylglycerophosphocholine (18:0) | mitochondrial membrane | 2.3.1.23 | G8BSY4_TETPH | -
MLCL (2-16:1, 3-16:1, 4-18:1):PC (1-18:1, 2-18:1) acyltransferase, mitochondrial membrane (reversible) | cardiolipin (1-18:1, 2-16:1, 3-16:1, 4-18:1) + 1-acylglycerophosphocholine (18:1) → monolysocardiolipin (2-16:1, 3-16:1, 4-18:1) + phosphatidylcholine (1-18:1, 2-18:1) | mitochondrial membrane | 2.3.1.23 | G8BSY4_TETPH | -
MLCL (2-16:1, 3-16:1, 4-18:1):PC (1-18:1, 2-18:1) acyltransferase, mitochondrial membrane | monolysocardiolipin (2-16:1, 3-16:1, 4-18:1) + phosphatidylcholine (1-18:1, 2-18:1) → cardiolipin (1-18:1, 2-16:1, 3-16:1, 4-18:1) + 1-acylglycerophosphocholine (18:1) | mitochondrial membrane | 2.3.1.23 | G8BSY4_TETPH | -
MLCL (1-18:1, 2-16:1, 4-18:1):PC (1-16:0, 2-16:1) acyltransferase, mitochondrial membrane (reversible) | cardiolipin (1-18:1, 2-16:1, 3-16:1, 4-18:1) + 1-acylglycerophosphocholine (16:0) → monolysocardiolipin (1-18:1, 2-16:1, 4-18:1) + phosphatidylcholine (1-16:0, 2-16:1) | mitochondrial membrane | 2.3.1.23 | G8BSY4_TETPH | -
MLCL (1-18:1, 2-16:1, 4-18:1):PC (1-16:1, 2-16:1) acyltransferase, mitochondrial membrane | monolysocardiolipin (1-18:1, 2-16:1, 4-18:1) + phosphatidylcholine (1-16:1, 2-16:1) → cardiolipin (1-18:1, 2-16:1, 3-16:1, 4-18:1) + 1-acylglycerophosphocholine (16:1) | mitochondrial membrane | 2.3.1.23 | G8BSY4_TETPH | -
MLCL (1-18:1, 2-16:1, 4-18:1):PC (1-16:1, 2-16:1) acyltransferase, mitochondrial membrane (reversible) | cardiolipin (1-18:1, 2-16:1, 3-16:1, 4-18:1) + 1-acylglycerophosphocholine (16:1) → monolysocardiolipin (1-18:1, 2-16:1, 4-18:1) + phosphatidylcholine (1-16:1, 2-16:1) | mitochondrial membrane | 2.3.1.23 | G8BSY4_TETPH | -
MLCL (1-18:1, 2-16:1, 4-18:1):PC (1-18:0, 2-16:1) acyltransferase, mitochondrial membrane | monolysocardiolipin (1-18:1, 2-16:1, 4-18:1) + phosphatidylcholine (1-18:0, 2-16:1) → cardiolipin (1-18:1, 2-16:1, 3-16:1, 4-18:1) + 1-acylglycerophosphocholine (18:0) | mitochondrial membrane | 2.3.1.23 | G8BSY4_TETPH | -
MLCL (1-18:1, 2-16:1, 4-18:1):PC (1-18:0, 2-16:1) acyltransferase, mitochondrial membrane (reversible) | cardiolipin (1-18:1, 2-16:1, 3-16:1, 4-18:1) + 1-acylglycerophosphocholine (18:0) → monolysocardiolipin (1-18:1, 2-16:1, 4-18:1) + phosphatidylcholine (1-18:0, 2-16:1) | mitochondrial membrane | 2.3.1.23 | G8BSY4_TETPH | -
MLCL (1-18:1, 2-16:1, 4-18:1):PC (1-18:1, 2-16:1) acyltransferase, mitochondrial membrane | monolysocardiolipin (1-18:1, 2-16:1, 4-18:1) + phosphatidylcholine (1-18:1, 2-16:1) → cardiolipin (1-18:1, 2-16:1, 3-16:1, 4-18:1) + 1-acylglycerophosphocholine (18:1) | mitochondrial membrane | 2.3.1.23 | G8BSY4_TETPH | -
MLCL (1-18:1, 2-16:1, 4-18:1):PC (1-18:1, 2-16:1) acyltransferase, mitochondrial membrane (reversible) | cardiolipin (1-18:1, 2-16:1, 3-16:1, 4-18:1) + 1-acylglycerophosphocholine (18:1) → monolysocardiolipin (1-18:1, 2-16:1, 4-18:1) + phosphatidylcholine (1-18:1, 2-16:1) | mitochondrial membrane | 2.3.1.23 | G8BSY4_TETPH | -
MLCL (1-18:1, 2-16:1, 4-18:1):PC (1-16:0, 2-18:1) acyltransferase, mitochondrial membrane | monolysocardiolipin (1-18:1, 2-16:1, 4-18:1) + phosphatidylcholine (1-16:0, 2-18:1) → 1-acylglycerophosphocholine (16:0) + cardiolipin (1-18:1, 2-16:1, 3-18:1, 4-18:1) | mitochondrial membrane | 2.3.1.23 | G8BSY4_TETPH | -
MLCL (2-16:1, 3-16:0, 4-16:1):PC (1-16:0, 2-16:1) acyltransferase, mitochondrial membrane (reversible) | cardiolipin (1-16:1, 2-16:1, 3-16:0, 4-16:1) + 1-acylglycerophosphocholine (16:0) → monolysocardiolipin (2-16:1, 3-16:0, 4-16:1) + phosphatidylcholine (1-16:0, 2-16:1) | mitochondrial membrane | 2.3.1.23 | G8BSY4_TETPH | -
MLCL (2-16:1, 3-16:0, 4-16:1):PC (1-16:1, 2-16:1) acyltransferase, mitochondrial membrane | monolysocardiolipin (2-16:1, 3-16:0, 4-16:1) + phosphatidylcholine (1-16:1, 2-16:1) → cardiolipin (1-16:1, 2-16:1, 3-16:0, 4-16:1) + 1-acylglycerophosphocholine (16:1) | mitochondrial membrane | 2.3.1.23 | G8BSY4_TETPH | -
MLCL (2-16:1, 3-16:0, 4-16:1):PC (1-16:1, 2-16:1) acyltransferase, mitochondrial membrane (reversible) | cardiolipin (1-16:1, 2-16:1, 3-16:0, 4-16:1) + 1-acylglycerophosphocholine (16:1) → monolysocardiolipin (2-16:1, 3-16:0, 4-16:1) + phosphatidylcholine (1-16:1, 2-16:1) | mitochondrial membrane | 2.3.1.23 | G8BSY4_TETPH | -
MLCL (2-16:1, 3-16:0, 4-16:1):PC (1-18:0, 2-16:1) acyltransferase, mitochondrial membrane | monolysocardiolipin (2-16:1, 3-16:0, 4-16:1) + phosphatidylcholine (1-18:0, 2-16:1) → cardiolipin (1-16:1, 2-16:1, 3-16:0, 4-16:1) + 1-acylglycerophosphocholine (18:0) | mitochondrial membrane | 2.3.1.23 | G8BSY4_TETPH | -
MLCL (2-16:1, 3-16:0, 4-16:1):PC (1-18:0, 2-16:1) acyltransferase, mitochondrial membrane (reversible) | cardiolipin (1-16:1, 2-16:1, 3-16:0, 4-16:1) + 1-acylglycerophosphocholine (18:0) → monolysocardiolipin (2-16:1, 3-16:0, 4-16:1) + phosphatidylcholine (1-18:0, 2-16:1) | mitochondrial membrane | 2.3.1.23 | G8BSY4_TETPH | -
MLCL (2-16:1, 3-16:0, 4-16:1):PC (1-18:1, 2-16:1) acyltransferase, mitochondrial membrane | monolysocardiolipin (2-16:1, 3-16:0, 4-16:1) + phosphatidylcholine (1-18:1, 2-16:1) → cardiolipin (1-16:1, 2-16:1, 3-16:0, 4-16:1) + 1-acylglycerophosphocholine (18:1) | mitochondrial membrane | 2.3.1.23 | G8BSY4_TETPH | -
MLCL (2-16:1, 3-16:0, 4-16:1):PC (1-18:1, 2-16:1) acyltransferase, mitochondrial membrane (reversible) | cardiolipin (1-16:1, 2-16:1, 3-16:0, 4-16:1) + 1-acylglycerophosphocholine (18:1) → monolysocardiolipin (2-16:1, 3-16:0, 4-16:1) + phosphatidylcholine (1-18:1, 2-16:1) | mitochondrial membrane | 2.3.1.23 | G8BSY4_TETPH | -
MLCL (2-16:1, 3-16:0, 4-16:1):PC (1-16:0, 2-18:1) acyltransferase, mitochondrial membrane | monolysocardiolipin (2-16:1, 3-16:0, 4-16:1) + phosphatidylcholine (1-16:0, 2-18:1) → cardiolipin (1-18:1, 2-16:1, 3-16:0, 4-16:1) + 1-acylglycerophosphocholine (16:0) | mitochondrial membrane | 2.3.1.23 | G8BSY4_TETPH | -
MLCL (2-16:1, 3-16:0, 4-16:1):PC (1-16:0, 2-18:1) acyltransferase, mitochondrial membrane (reversible) | cardiolipin (1-18:1, 2-16:1, 3-16:0, 4-16:1) + 1-acylglycerophosphocholine (16:0) → monolysocardiolipin (2-16:1, 3-16:0, 4-16:1) + phosphatidylcholine (1-16:0, 2-18:1) | mitochondrial membrane | 2.3.1.23 | G8BSY4_TETPH | -
MLCL (2-16:1, 3-16:0, 4-16:1):PC (1-16:1, 2-18:1) acyltransferase, mitochondrial membrane | monolysocardiolipin (2-16:1, 3-16:0, 4-16:1) + phosphatidylcholine (1-16:1, 2-18:1) → cardiolipin (1-18:1, 2-16:1, 3-16:0, 4-16:1) + 1-acylglycerophosphocholine (16:1) | mitochondrial membrane | 2.3.1.23 | G8BSY4_TETPH | -
MLCL (2-16:1, 3-16:0, 4-16:1):PC (1-16:1, 2-18:1) acyltransferase, mitochondrial membrane (reversible) | cardiolipin (1-18:1, 2-16:1, 3-16:0, 4-16:1) + 1-acylglycerophosphocholine (16:1) → monolysocardiolipin (2-16:1, 3-16:0, 4-16:1) + phosphatidylcholine (1-16:1, 2-18:1) | mitochondrial membrane | 2.3.1.23 | G8BSY4_TETPH | -
MLCL (2-16:1, 3-16:0, 4-16:1):PC (1-18:0, 2-18:1) acyltransferase, mitochondrial membrane | monolysocardiolipin (2-16:1, 3-16:0, 4-16:1) + phosphatidylcholine (1-18:0, 2-18:1) → cardiolipin (1-18:1, 2-16:1, 3-16:0, 4-16:1) + 1-acylglycerophosphocholine (18:0) | mitochondrial membrane | 2.3.1.23 | G8BSY4_TETPH | -
MLCL (2-16:1, 3-16:0, 4-16:1):PC (1-18:0, 2-18:1) acyltransferase, mitochondrial membrane (reversible) | cardiolipin (1-18:1, 2-16:1, 3-16:0, 4-16:1) + 1-acylglycerophosphocholine (18:0) → monolysocardiolipin (2-16:1, 3-16:0, 4-16:1) + phosphatidylcholine (1-18:0, 2-18:1) | mitochondrial membrane | 2.3.1.23 | G8BSY4_TETPH | -
MLCL (2-16:1, 3-16:0, 4-18:1):PC (1-18:0, 2-18:1) acyltransferase, mitochondrial membrane | monolysocardiolipin (2-16:1, 3-16:0, 4-18:1) + phosphatidylcholine (1-18:0, 2-18:1) → cardiolipin (1-18:1, 2-16:1, 3-16:0, 4-18:1) + 1-acylglycerophosphocholine (18:0) | mitochondrial membrane | 2.3.1.23 | G8BSY4_TETPH | -
MLCL (2-16:1, 3-16:0, 4-18:1):PC (1-16:0, 2-18:1) acyltransferase, mitochondrial membrane (reversible) | cardiolipin (1-18:1, 2-16:1, 3-16:0, 4-18:1) + 1-acylglycerophosphocholine (16:0) → monolysocardiolipin (2-16:1, 3-16:0, 4-18:1) + phosphatidylcholine (1-16:0, 2-18:1) | mitochondrial membrane | 2.3.1.23 | G8BSY4_TETPH | -
MLCL (2-16:1, 3-16:0, 4-18:1):PC (1-16:0, 2-16:1) acyltransferase, mitochondrial membrane | monolysocardiolipin (2-16:1, 3-16:0, 4-18:1) + phosphatidylcholine (1-16:0, 2-16:1) → cardiolipin (1-16:1, 2-16:1, 3-16:0, 4-18:1) + 1-acylglycerophosphocholine (16:0) | mitochondrial membrane | 2.3.1.23 | G8BSY4_TETPH | -
CL (1-16:1, 2-16:1, 3-16:0, 4-18:1) phospholipase (3-position), mitochondrial membrane | H2O + cardiolipin (1-16:1, 2-16:1, 3-16:0, 4-18:1) → H+ + palmitate + monolysocardiolipin (1-16:1, 2-16:1, 4-18:1) | mitochondrial membrane | 3.5.1.- | G8C1S1_TETPH | -
MLCL (1-16:1, 2-16:1, 4-18:1):PC (1-16:0, 2-16:1) acyltransferase, mitochondrial membrane | monolysocardiolipin (1-16:1, 2-16:1, 4-18:1) + phosphatidylcholine (1-16:0, 2-16:1) → cardiolipin (1-16:1, 2-16:1, 3-16:1, 4-18:1) + 1-acylglycerophosphocholine (16:0) | mitochondrial membrane | 2.3.1.23 | G8BSY4_TETPH | -
MLCL (1-16:1, 2-16:1, 4-18:1):PC (1-16:0, 2-16:1) acyltransferase, mitochondrial membrane (reversible) | cardiolipin (1-16:1, 2-16:1, 3-16:1, 4-18:1) + 1-acylglycerophosphocholine (16:0) → monolysocardiolipin (1-16:1, 2-16:1, 4-18:1) + phosphatidylcholine (1-16:0, 2-16:1) | mitochondrial membrane | 2.3.1.23 | G8BSY4_TETPH | -
MLCL (1-16:1, 2-16:1, 4-18:1):PC (1-16:1, 2-16:1) acyltransferase, mitochondrial membrane | monolysocardiolipin (1-16:1, 2-16:1, 4-18:1) + phosphatidylcholine (1-16:1, 2-16:1) → cardiolipin (1-16:1, 2-16:1, 3-16:1, 4-18:1) + 1-acylglycerophosphocholine (16:1) | mitochondrial membrane | 2.3.1.23 | G8BSY4_TETPH | -
MLCL (1-16:1, 2-16:1, 4-18:1):PC (1-16:1, 2-16:1) acyltransferase, mitochondrial membrane (reversible) | cardiolipin (1-16:1, 2-16:1, 3-16:1, 4-18:1) + 1-acylglycerophosphocholine (16:1) → monolysocardiolipin (1-16:1, 2-16:1, 4-18:1) + phosphatidylcholine (1-16:1, 2-16:1) | mitochondrial membrane | 2.3.1.23 | G8BSY4_TETPH | -
MLCL (1-16:1, 2-16:1, 4-18:1):PC (1-18:0, 2-16:1) acyltransferase, mitochondrial membrane | monolysocardiolipin (1-16:1, 2-16:1, 4-18:1) + phosphatidylcholine (1-18:0, 2-16:1) → cardiolipin (1-16:1, 2-16:1, 3-16:1, 4-18:1) + 1-acylglycerophosphocholine (18:0) | mitochondrial membrane | 2.3.1.23 | G8BSY4_TETPH | -
MLCL (1-16:1, 2-16:1, 4-18:1):PC (1-18:0, 2-16:1) acyltransferase, mitochondrial membrane (reversible) | cardiolipin (1-16:1, 2-16:1, 3-16:1, 4-18:1) + 1-acylglycerophosphocholine (18:0) → monolysocardiolipin (1-16:1, 2-16:1, 4-18:1) + phosphatidylcholine (1-18:0, 2-16:1) | mitochondrial membrane | 2.3.1.23 | G8BSY4_TETPH | -
MLCL (1-16:1, 2-16:1, 4-18:1):PC (1-18:1, 2-16:1) acyltransferase, mitochondrial membrane | monolysocardiolipin (1-16:1, 2-16:1, 4-18:1) + phosphatidylcholine (1-18:1, 2-16:1) → cardiolipin (1-16:1, 2-16:1, 3-16:1, 4-18:1) + 1-acylglycerophosphocholine (18:1) | mitochondrial membrane | 2.3.1.23 | G8BSY4_TETPH | -
MLCL (1-16:1, 2-16:1, 4-18:1):PC (1-18:1, 2-16:1) acyltransferase, mitochondrial membrane (reversible) | cardiolipin (1-16:1, 2-16:1, 3-16:1, 4-18:1) + 1-acylglycerophosphocholine (18:1) → monolysocardiolipin (1-16:1, 2-16:1, 4-18:1) + phosphatidylcholine (1-18:1, 2-16:1) | mitochondrial membrane | 2.3.1.23 | G8BSY4_TETPH | -
MLCL (1-16:1, 2-16:1, 4-18:1):PC (1-16:0, 2-18:1) acyltransferase, mitochondrial membrane | monolysocardiolipin (1-16:1, 2-16:1, 4-18:1) + phosphatidylcholine (1-16:0, 2-18:1) → 1-acylglycerophosphocholine (16:0) + cardiolipin (1-16:1, 2-16:1, 3-18:1, 4-18:1) | mitochondrial membrane | 2.3.1.23 | G8BSY4_TETPH | -
MLCL (2-16:1, 3-16:0, 4-18:1):PC (1-16:0, 2-16:1) acyltransferase, mitochondrial membrane (reversible) | cardiolipin (1-16:1, 2-16:1, 3-16:0, 4-18:1) + 1-acylglycerophosphocholine (16:0) → monolysocardiolipin (2-16:1, 3-16:0, 4-18:1) + phosphatidylcholine (1-16:0, 2-16:1) | mitochondrial membrane | 2.3.1.23 | G8BSY4_TETPH | -
MLCL (2-16:1, 3-16:0, 4-18:1):PC (1-16:1, 2-16:1) acyltransferase, mitochondrial membrane | monolysocardiolipin (2-16:1, 3-16:0, 4-18:1) + phosphatidylcholine (1-16:1, 2-16:1) → cardiolipin (1-16:1, 2-16:1, 3-16:0, 4-18:1) + 1-acylglycerophosphocholine (16:1) | mitochondrial membrane | 2.3.1.23 | G8BSY4_TETPH | -
MLCL (2-16:1, 3-16:0, 4-18:1):PC (1-16:1, 2-16:1) acyltransferase, mitochondrial membrane (reversible) | cardiolipin (1-16:1, 2-16:1, 3-16:0, 4-18:1) + 1-acylglycerophosphocholine (16:1) → monolysocardiolipin (2-16:1, 3-16:0, 4-18:1) + phosphatidylcholine (1-16:1, 2-16:1) | mitochondrial membrane | 2.3.1.23 | G8BSY4_TETPH | -
MLCL (2-16:1, 3-16:0, 4-18:1):PC (1-18:0, 2-16:1) acyltransferase, mitochondrial membrane | monolysocardiolipin (2-16:1, 3-16:0, 4-18:1) + phosphatidylcholine (1-18:0, 2-16:1) → cardiolipin (1-16:1, 2-16:1, 3-16:0, 4-18:1) + 1-acylglycerophosphocholine (18:0) | mitochondrial membrane | 2.3.1.23 | G8BSY4_TETPH | -
MLCL (2-16:1, 3-16:0, 4-18:1):PC (1-18:0, 2-16:1) acyltransferase, mitochondrial membrane (reversible) | cardiolipin (1-16:1, 2-16:1, 3-16:0, 4-18:1) + 1-acylglycerophosphocholine (18:0) → monolysocardiolipin (2-16:1, 3-16:0, 4-18:1) + phosphatidylcholine (1-18:0, 2-16:1) | mitochondrial membrane | 2.3.1.23 | G8BSY4_TETPH | -
MLCL (2-16:1, 3-16:0, 4-18:1):PC (1-18:1, 2-16:1) acyltransferase, mitochondrial membrane | monolysocardiolipin (2-16:1, 3-16:0, 4-18:1) + phosphatidylcholine (1-18:1, 2-16:1) → cardiolipin (1-16:1, 2-16:1, 3-16:0, 4-18:1) + 1-acylglycerophosphocholine (18:1) | mitochondrial membrane | 2.3.1.23 | G8BSY4_TETPH | -
MLCL (2-16:1, 3-16:0, 4-18:1):PC (1-18:1, 2-16:1) acyltransferase, mitochondrial membrane (reversible) | cardiolipin (1-16:1, 2-16:1, 3-16:0, 4-18:1) + 1-acylglycerophosphocholine (18:1) → monolysocardiolipin (2-16:1, 3-16:0, 4-18:1) + phosphatidylcholine (1-18:1, 2-16:1) | mitochondrial membrane | 2.3.1.23 | G8BSY4_TETPH | -
MLCL (2-16:1, 3-16:0, 4-18:1):PC (1-16:0, 2-18:1) acyltransferase, mitochondrial membrane | monolysocardiolipin (2-16:1, 3-16:0, 4-18:1) + phosphatidylcholine (1-16:0, 2-18:1) → cardiolipin (1-18:1, 2-16:1, 3-16:0, 4-18:1) + 1-acylglycerophosphocholine (16:0) | mitochondrial membrane | 2.3.1.23 | G8BSY4_TETPH | -
MLCL (2-16:1, 3-16:0, 4-18:1):PC (1-16:1, 2-18:1) acyltransferase, mitochondrial membrane (reversible) | cardiolipin (1-18:1, 2-16:1, 3-16:0, 4-18:1) + 1-acylglycerophosphocholine (16:1) → monolysocardiolipin (2-16:1, 3-16:0, 4-18:1) + phosphatidylcholine (1-16:1, 2-18:1) | mitochondrial membrane | 2.3.1.23 | G8BSY4_TETPH | -